Organism: Caproiciproducens galactitolivorans. Proteins placed by automatic annotation (unreviewed entries).

Sub-pathway: L-glutamate 5-semialdehyde from L-glutamate
Step 1 of 2: glutamate 5-kinase (EC 2.7.2.11). Genes: proB (CAGA_11860, A0A4Z0XYZ2)
  L-glutamate + ATP = L-glutamyl 5-phosphate + ADP [RHEA:14877]
Step 2 of 2: glutamate-5-semialdehyde dehydrogenase (EC 1.2.1.41). Genes: proA (CAGA_11870, A0A4Z0YB03)
  L-glutamate 5-semialdehyde + phosphate + NADP(+) = L-glutamyl 5-phosphate + NADPH + H(+) [RHEA:19541]

Sub-pathway: L-proline from L-glutamate 5-semialdehyde
Step 1 of 1: pyrroline-5-carboxylate reductase (EC 1.5.1.2). Genes: proC (CAGA_14240, A0A4Z0YI08)
  L-proline + NADP(+) = (S)-1-pyrroline-5-carboxylate + NADPH + 2 H(+) [RHEA:14109]
  L-proline + NAD(+) = (S)-1-pyrroline-5-carboxylate + NADH + 2 H(+) [RHEA:14105]

Pathway: L-proline biosynthesis (amino-acid biosynthesis) in Caproiciproducens galactitolivorans.
